UROS: predicted functional interactions
Reactome functional interaction network. Organism: Homo sapiens.

UROS has a predicted functional interaction (classifier score) with ALAD (0.92).